472705.4 (emmamglass/ProbioticsAndWomensHealth): Cysteine and methionine metabolism
Organism: Pantoea conspicua
40 reactions and 47 genes.
The model file names no subsystems; reactions are grouped by the subsystem or pathway that their identifiers have in BiGG, VMH, KEGG or MetaCyc, so a group may be only a fragment of its pathway.
Gene identifiers with a prefix, such as pagg:AL522_15525, appear to be sequence matches in KEGG and can belong to other species.

reaction | equation | compartment | EC | gene rule | PMID
L-Cystine L-Cysteine-Lyase (Deaminating) | L-Cystine + H2O <=> Thiocysteine + NH3 + Pyruvate | cytosol | 4.4.1.1, 4.4.1.8 | pagg:AL522_15525 or pey:EE896_10065 or pagg:AL522_13535 or pagc:BEE12_03775 | -
3-Mercaptopyruvate:cyanide sulfurtransferase | Mercaptopyruvate + Sulfite <=> Pyruvate + H2S2O3 | cytosol | 2.8.1.2 | pagg:AL522_18470 | -
O3-Acetyl-L-serine acetate-lyase (adding hydrogen sulfide) | H2S2O3 + O-Acetyl-L-serine <=> S-sulfocysteine + Acetate + H+ | cytosol | 2.5.1.47, 2.5.1.48 | pva:Pvag_2208 | -
L-Serine hydro-lyase (deaminating) | L-Serine <=> Dehydroalanine + H2O | cytosol | 4.3.1.17 | kot:EH164_06535 or pva:Pvag_1587 | -
Homoserine O-Succinyltransferase | Succinyl-CoA + L-Homoserine => O-Succinyl-L-homoserine + CoA | cytosol | 2.3.1.46 | pey:EE896_17895 | -
METBALT-RXN | H2O + O-Succinyl-L-homoserine => NH3 + Succinate + H+ + 2-Oxobutyrate | cytosol | 2.5.1.48, 4.3.1.- | pva:Pvag_3139 | -
O-Succinylhomoserine (Thiol)-Lyase | L-Cysteine + O-Succinyl-L-homoserine => Succinate + H+ + (2R)-2-azaniumyl-4-{[(2R)-2-azaniumyl-2-carboxylatoethyl]sulfanyl}butanoate | cytosol | 2.5.1.48, 4.2.99.9 | pva:Pvag_3139 | -
Beta-cystathionase | (2R)-2-azaniumyl-4-{[(2R)-2-azaniumyl-2-carboxylatoethyl]sulfanyl}butanoate + H2O => Homocysteine + NH3 + Pyruvate | cytosol | 4.4.1.8 | pagg:AL522_15525 or pey:EE896_10065 or pagg:AL522_13535 or pagc:BEE12_03775 | -
5-Methyltetrahydropteroyltriglutamate---Homocysteine S-Methyltransferase | 5-Methyltetrahydropteroyltri-L-glutamate + Homocysteine => L-Methionine + Tetrahydropteroyltri-L-glutamate | cytosol | 2.1.1.14 | pva:Pvag_0339 or ppoa:BJK05_02525 or pva:Pvag_3425 | -
5-Methyltetrahydrofolate:L-homocysteine S-methyltransferase | 5-Methyltetrahydrofolate + Homocysteine <=> L-Methionine + Tetrahydrofolate | cytosol | 2.1.1.13 | daa:AKL17_2636 or pagc:BEE12_07975 | -
2-keto-4-methylthiobutyrate transamination | L-Glutamate + 4-methylthio 2-oxobutyrate <=> 2-Oxoglutarate + L-Methionine | cytosol | 2.6.1.5, 2.6.1.57 | pagg:AL522_02420 or pva:Pvag_3525 | -
L-Cysteate:2-oxoglutarate aminotransferase | L-Cysteate + 2-Oxoglutarate <=> 3-Sulfopyruvate + L-Glutamate | cytosol | 2.6.1.1 | pagc:BEE12_13545 or pagg:AL522_11055 | -
3-Sulfino-L-Alanine:2-Oxoglutarate Aminotransferase | 3-Sulfinoalanine + 2-Oxoglutarate <=> 3-Sulfinopyruvate + L-Glutamate | cytosol | 2.6.1.1 | pagc:BEE12_13545 or pagg:AL522_11055 | -
CGT | L-Glutamate + Mercaptopyruvate <=> 2-Oxoglutarate + L-Cysteine | cytosol | 2.6.1.1, 2.6.1.3 | pagc:BEE12_13545 or pagg:AL522_11055 | -
L-Cysteine Hydrogen-Sulfide-Lyase (Deaminating; Pyruvate-Forming) | L-Cysteine + H2O => H2S + NH3 + Pyruvate + H+ | cytosol | 4.1.99.1, 4.4.1.1, 4.4.1.28 | pagg:AL522_15525 or pey:EE896_10065 or pagg:AL522_13535 or pagc:BEE12_03775 | -
Cysteine Synthase | H2S + O-Acetyl-L-serine => Acetate + L-Cysteine | cytosol | 2.5.1.47, 2.5.1.65 | pfla:Pflav_073950 or pagc:BEE12_11625 or chel:AL346_18105 or pagg:AL522_18080 | -
O-Acetyl-L-Homoserine Succinate-Lyase (Adding Cysteine) | L-Cysteine + O-Acetyl-L-homoserine => Acetate + H+ + Cystathionine | cytosol | 2.5.1.48 | pva:Pvag_3139 | -
O-Acetyl-L-Homoserine:Hydrogen Sulfide S-(3-Amino-3-Carboxypropyl)Transferase | H2S + O-Acetyl-L-homoserine => Acetate + Homocysteine | cytosol | 2.5.1.49, 4.2.99.10 | mgy:MGMSRv2__0393 | -
S-Adenosyl-L-methionine:L-homocysteine S-methyltransferase | S-Adenosyl-L-methionine + Homocysteine => S-Adenosyl-homocysteine + L-Methionine + H+ | cytosol | 2.1.1.10 | pey:EE896_04650 | -
S-Adenosyl-L-homocysteine homocysteinylribohydrolase | S-Adenosyl-homocysteine + H2O <=> S-Ribosylhomocysteine + Adenine | cytosol | 3.2.2.9 | pagc:BEE12_10655 | -
5'-methylthioadenosine nucleosidase | 5-Methylthioadenosine + H2O <=> 5-Methylthio-D-ribose + Adenine | cytosol | 3.2.2.16, 3.2.2.9 | pagc:BEE12_10655 | -
S-Methyl-5'-Thioadenosine:Phosphate S-Methyl-5-Thio-Alpha-D-Ribosyl-Transferase | methylthioribose-1-phosphate + Adenine => Phosphate + 5-Methylthioadenosine | cytosol | 2.4.2.28 | thef:E1B22_09150 | -
Putrescine Aminopropyltransferase | Putrescine + S-Adenosylmethioninamine <=> Spermidine + H+ + 5-Methylthioadenosine | cytosol | 2.5.1.16 | pagc:BEE12_10510 | -
S-Adenosylmethioninamine:Spermidine 3-Aminopropyltransferase | Spermine + H+ + 5-Methylthioadenosine <=> Spermidine + S-Adenosylmethioninamine | cytosol | 2.5.1.16, 2.5.1.22 | pagc:BEE12_10510 | -
ATP:S5-methyl-5-thio-D-ribose 1-phosphotransferase | ATP + 5-Methylthio-D-ribose => ADP + H+ + methylthioribose-1-phosphate | cytosol | 2.7.1.100 | pagc:BEE12_11035 | -
5-Methylthio-5-deoxy-D-ribose-1-phosphate ketol-isomerase | methylthioribose-1-phosphate <=> methylthioribulose-1-phosphate | cytosol | 5.3.1.23 | pagc:BEE12_11030 | -
S-Methyl-5-thio-D-ribulose-1-phosphate hydro-lyase | methylthioribulose-1-phosphate => 2,3-diketo5-methylthio-1-phosphopentane + H2O | cytosol | 4.2.1.109 | pagc:BEE12_11015 | -
5-(Methylthio)-2,3-Dioxopentyl-Phosphate Phosphohydrolase (Isomerizing) | H2O + 2,3-diketo5-methylthio-1-phosphopentane => 1,2-dihydroxy-3-keto-5-methylthiopentene + Phosphate | cytosol | 3.1.3.77 | pagc:BEE12_11020 | -
1,2-Dihydroxy-5-(Methylthio)Pent-1-En-3-One:Oxygen Oxidoreductase | O2 + 1,2-dihydroxy-3-keto-5-methylthiopentene => Formate + 2 H+ + 4-methylthio 2-oxobutyrate | cytosol | 1.13.11.54 | pey:EE896_15260 | -
S-(5-deoxy-D-ribos-5-yl)-L-homocysteine homocysteine-lyase[(4S)-4,5-dihydroxypentan-2,3-dione-forming] | S-Ribosylhomocysteine => N-(3-Oxododecanoyl)homoserine lactone + Homocysteine | cytosol | 4.4.1.21 | pam:PANA_3027 | -
DNA (cytosine-5-)-methyltransferase | DNA cytosine + S-Adenosyl-L-methionine <=> DNA 5-methylcytosine + S-Adenosyl-homocysteine + H+ | cytosol | 2.1.1.37 | echg:FY206_05140 or pagc:BEE12_18900 or amij:EQM06_00700 or dsw:QR90_05065 or plh:VT85_23895 | -
Methionine Adenosyltransferase | H2O + ATP + L-Methionine => Phosphate + PPi + S-Adenosyl-L-methionine + H+ | cytosol | 2.5.1.6 | pam:PANA_3210 | -
Adenosylmethionine Decarboxylase | S-Adenosyl-L-methionine + H+ => CO2 + S-Adenosylmethioninamine | cytosol | 4.1.1.50 | pva:Pvag_0167 | -
L-methionine:oxidized-thioredoxin S-oxidoreductase | H2O + L-Methionine + trdox <=> L-Methionine S-oxide + trdrd | cytosol | 1.8.4.13, 1.8.4.14 | pva:Pvag_1606 | -
L-Methionine methanethiol-lyase (deaminating) | H2O + L-Methionine => MTTL + NH3 + 2-Oxobutyrate | cytosol | 4.4.1.11 | pva:Pvag_0171 | -
(R)-2-hydroxyacid:NAD+ oxidoreductase | (2R)-3-Sulfolactate + NAD <=> NADH + H+ + 3-Sulfopyruvate | cytosol | 1.1.1.272, 1.1.1.337 | pagc:BEE12_04525 | -
Acetyl-CoA:L-homoserine O-acetyltransferase | Acetyl-CoA + L-Homoserine => O-Acetyl-L-homoserine + CoA | cytosol | 2.3.1.31 | pey:EE896_17895 | -
Serine Acetyltransferase | Acetyl-CoA + L-Serine <=> CoA + O-Acetyl-L-serine | cytosol | 2.3.1.30 | pva:Pvag_3170 | -
D-Cysteine Desulfhydrase | D-Cysteine + H2O => NH3 + Pyruvate + H+ + H2S | cytosol | 4.4.1.15 | pagc:BEE12_18650 | -
3-Mercaptolactate:NAD+ oxidoreductase | 3-Mercaptolactate + NAD <=> NADH + H+ + Mercaptopyruvate | cytosol | 1.1.1.27 | asw:CVS48_07655 | -

Genes: pagc:BEE12_11015, pagg:AL522_15525, pey:EE896_10065, pagg:AL522_13535, pagc:BEE12_03775, pagc:BEE12_10655, kot:EH164_06535, pva:Pvag_1587, pam:PANA_3027, pva:Pvag_0339, ppoa:BJK05_02525, pva:Pvag_3425, echg:FY206_05140, pagc:BEE12_18900, amij:EQM06_00700, dsw:QR90_05065, plh:VT85_23895, daa:AKL17_2636, pagc:BEE12_07975, pagc:BEE12_11020, pey:EE896_17895, pey:EE896_04650, pagg:AL522_02420, pva:Pvag_3525, pagc:BEE12_11030, pagc:BEE12_10510, thef:E1B22_09150, pfla:Pflav_073950, pagc:BEE12_11625, chel:AL346_18105, pagg:AL522_18080, pey:EE896_15260, pva:Pvag_3170, pagc:BEE12_11035, pagc:BEE12_18650, pagg:AL522_18470, mgy:MGMSRv2__0393, asw:CVS48_07655, pva:Pvag_2208, pam:PANA_3210, pva:Pvag_1606, pva:Pvag_0171, pagc:BEE12_13545, pagg:AL522_11055, pva:Pvag_0167, pva:Pvag_3139, pagc:BEE12_04525